# Cobalamin transport and metabolism - Acinetobacter nosocomialis
KEGG pathway ano04980
Organism: Acinetobacter nosocomialis (Prokaryotes > Bacteria > other Gammaproteobacteria > Acinetobacter)
Projected from a reference pathway through KEGG orthologs, so not all of it need apply to this organism.
Class: Organismal Systems > Digestive system

## Interactions and regulation (reference wiring, genes placed by orthology)
Key: -> activation, -| inhibition, => induced expression, =| repressed expression, --- binding, -+- dissociation, ..> indirect effect, -/- lost interaction, ... state change.
RR32_02995 [MMAB] -> Cob(II)alamin (binding/association)

## Genes
RR32_02995: ATP--cobalamin adenosyltransferase [K00798; EC 2.5.1.17]
RR32_13300: methionine synthase [K00548; EC 2.1.1.13]
